S-adenosyl-L-methionine biosynthesis in Hypholoma sublateritium FD-334 SS-4

Class: Amino-acid biosynthesis. Proteins placed by automatic annotation (unreviewed entries).

Sub-pathway: S-adenosyl-L-methionine from L-methionine
Step 1 of 1: methionine adenosyltransferase (EC 2.5.1.6). Genes: HYPSUDRAFT_179813 (A0A0D2MSQ2)
  L-methionine + ATP + H2O = S-adenosyl-L-methionine + phosphate + diphosphate [RHEA:21080]

Not placed at a step:
Other members. Genes: HYPSUDRAFT_49648 (A0A0D2LSG0)
